# Methane metabolism - Vibrio spartinae
KEGG pathway vsr00680
Organism: Vibrio spartinae (Prokaryotes > Bacteria > other Gammaproteobacteria > Vibrio)
The steps and any description are KEGG's general ones. This genome's genes are matched to them by orthology.
Class: Metabolism > Energy metabolism

Methane is metabolized principally by methanotrophs and methanogens in the global carbon cycle. Methanotrophs consume methane as the only source of carbon, while methanogens produce methane as a metabolic byproduct. Methylotrophs, which are microorganisms that can obtain energy for growth by oxidizing one-carbon compounds, such as methanol and methane, are situated between methanotrophs and methanogens. Methanogens can obtain energy for growth by converting a limited number of substrates to methane under anaerobic conditions. Three types of methanogenic pathways are known: CO2 to methane, methanol to methane, and acetate to methane. Methanogens use 2-mercaptoethanesulfonate (CoM; coenzyme M) as the terminal methyl carrier in methanogenesis and have four enzymes for CoM biosynthesis. Coenzyme B-Coenzyme M heterodisulfide reductase (Hdr), requiring for the final reaction steps of methanogenic pathway, is divided into two types: cytoplasmic HdrABC in most methanogens and membrane-bound HdrED in Methanosarcina species. In methanotrophs and methyltrophs methane is oxidized to form formaldehyde, which is at the diverging point for further oxidation to CO2 for energy source and assimilation for biosynthesis. There are three pathways that convert formaldehyde to C2 or C3 compounds: serine pathway, ribulose monophosphate pathway, and xylulose monophosphate pathway. The first two pathways are found in prokaryotes and the third is found in yeast. As a special case of methylotrophs, various amines can be used as carbon sources in trimethylamine metabolism.

## Serine biosynthesis, glycerate-3P => serine (module M00020, complete in this genome)
Step 1: 3-Phospho-D-glycerate => 3-Phosphonooxypyruvate. 3-Phospho-D-glycerate + NAD+ <=> 3-Phosphonooxypyruvate + NADH + H+ (R01513, EC 1.1.1.95). Catalysed by D-3-phosphoglycerate dehydrogenase / 2-oxoglutarate reductase: serA (Vspart_00492), yoaD_1 (Vspart_03369), yoaD_2 (Vspart_03501).
Step 2: 3-Phosphonooxypyruvate => O-Phospho-L-serine. O-Phospho-L-serine + 2-Oxoglutarate <=> 3-Phosphonooxypyruvate + L-Glutamate (R04173, EC 2.6.1.52). Catalysed by phosphoserine aminotransferase: serC (Vspart_01488).
Step 3: O-Phospho-L-serine => L-Serine. O-Phospho-L-serine + H2O <=> L-Serine + Orthophosphate (R00582, EC 3.1.3.3). Catalysed by phosphoserine phosphatase: Vspart_01626, serB (Vspart_02582).

## Formaldehyde assimilation, serine pathway (module M00346, partly present)
Step 1: Glycine => L-Serine. 5,10-Methylenetetrahydrofolate + Glycine + H2O <=> Tetrahydrofolate + L-Serine (R00945, EC 2.1.2.1). Catalysed by glycine hydroxymethyltransferase: glyA (Vspart_00950), glyA2 (Vspart_01908).
Step 2: L-Serine => Hydroxypyruvate. L-Serine + Glyoxylate <=> Hydroxypyruvate + Glycine (R00588, EC 2.6.1.45). Catalysed by alanine-glyoxylate transaminase / serine-glyoxylate transaminase / serine-pyruvate transaminase: pucG_1 (Vspart_02987).
Step 3: Hydroxypyruvate => D-Glycerate. D-Glycerate + NAD+ <=> Hydroxypyruvate + NADH + H+ (R01388, EC 1.1.1.29). Catalysed by glycerate dehydrogenase: Vspart_00440.
Step 4: D-Glycerate => 2-Phospho-D-glycerate. Reaction R08572. No gene is listed for this step.
Step 5: 2-Phospho-D-glycerate <=> Phosphoenolpyruvate. 2-Phospho-D-glycerate <=> Phosphoenolpyruvate + H2O (R00658, EC 4.2.1.11). Catalysed by enolase 1/2/3: eno (Vspart_00523).
Step 6: Phosphoenolpyruvate => Oxaloacetate. Orthophosphate + Oxaloacetate <=> H2O + Phosphoenolpyruvate + CO2 (R00345, EC 4.1.1.31). Catalysed by phosphoenolpyruvate carboxylase: ppc (Vspart_00289).
Step 7: Oxaloacetate => (S)-Malate. (S)-Malate + NAD+ <=> Oxaloacetate + NADH + H+ (R00342, EC 1.1.1.37). Catalysed by malate dehydrogenase: mdh (Vspart_02919).
Step 8: (S)-Malate => L-Malyl-CoA. Reaction R01256. No gene is listed for this step.
Step 9: L-Malyl-CoA => Glyoxylate. Reaction R00473. No gene is listed for this step.
Step 10: Glyoxylate => Glycine. Reaction R00588 (pucG_1), as in step 2 of module M00346.

## Formaldehyde assimilation, xylulose monophosphate pathway (module M00344, partly present)
Step 1: Formaldehyde => Glycerone. Reaction R01440. No gene is listed for this step.
Step 2: Glycerone => Glycerone phosphate. Reaction R01011. No gene is listed for this step.
Step 3: Glycerone phosphate <=> D-Fructose 1,6-bisphosphate. D-Fructose 1,6-bisphosphate <=> Glycerone phosphate + D-Glyceraldehyde 3-phosphate (R01068, EC 4.1.2.13). Catalysed by fructose-bisphosphate aldolase, class II: fba (Vspart_00863), fbaA (Vspart_02844), kbaY_1 (Vspart_03219), kbaY_2 (Vspart_03489), gatY (Vspart_03490).
Step 4: D-Fructose 1,6-bisphosphate => D-Fructose 6-phosphate. D-Fructose 1,6-bisphosphate + H2O <=> D-Fructose 6-phosphate + Orthophosphate (R00762, EC 3.1.3.11). Catalysed by fructose-1,6-bisphosphatase II: glpX (Vspart_00252); fructose-1,6-bisphosphatase I: fbp (Vspart_00397).

## Further reactions
* Acetate <=> Acetyl phosphate. ATP + Acetate <=> ADP + Acetyl phosphate (R00315, EC 2.7.2.1). Catalysed by acetate kinase: ackA_1 (Vspart_02128), ackA_2 (Vspart_03822).
* Acetyl phosphate <=> Acetyl-CoA. Acetyl-CoA + Orthophosphate <=> CoA + Acetyl phosphate (R00230, EC 2.3.1.8). Catalysed by phosphate acetyltransferase: pta (Vspart_02129).
* Acetate <=> Acetyl-CoA. ATP + Acetate + CoA <=> AMP + Diphosphate + Acetyl-CoA (R00235, EC 6.2.1.1). Catalysed by acetyl-CoA synthetase: acs_2 (Vspart_03132).
* (2R)-3-Sulfolactate => 3-Sulfopyruvate. (2R)-3-Sulfolactate + NAD+ <=> 3-Sulfopyruvate + NADH + H+ (R07136, EC 1.1.1.37). Catalysed by malate dehydrogenase: mdh.
* D-Fructose 6-phosphate => D-Fructose 1,6-bisphosphate. ATP + D-Fructose 6-phosphate <=> ADP + D-Fructose 1,6-bisphosphate (R00756, EC 2.7.1.11). Catalysed by 6-phosphofructokinase 1: pfkA_1 (Vspart_00251), pfkA_2 (Vspart_00866).
* L-Serine => 5,10-Methylenetetrahydromethanopterin. L-Serine + 5,6,7,8-Tetrahydromethanopterin <=> 5,10-Methylenetetrahydromethanopterin + Glycine + H2O (R09099, EC 2.1.2.1). Catalysed by glycine hydroxymethyltransferase: glyA, glyA2.
* 2-Phospho-D-glycerate <=> 3-Phospho-D-glycerate (R01518, EC 5.4.2.12). Catalysed by 2,3-bisphosphoglycerate-independent phosphoglycerate mutase: gpmI (Vspart_03093).
* CO2 => Formate. Formate + NADP+ <=> CO2 + NADPH + H+ (R00134, EC 1.17.1.10). Catalysed by formate dehydrogenase (NADP+) beta subunit: gltD_2 (Vspart_03926).
* CO2 => Formate. CO2 + Hydrogen <=> Formate (R12754, EC 1.17.98.5). Catalysed by formate dehydrogenase (hydrogenase) / hydrogen-dependent carbon dioxide reductase: fdhF_1 (Vspart_02972).
* Pyruvate => Phosphoenolpyruvate. ATP + Pyruvate + H2O <=> AMP + Phosphoenolpyruvate + Orthophosphate (R00199, EC 2.7.9.2). Catalysed by pyruvate, water dikinase: ppsA_2 (Vspart_02185), ptsI_3 (Vspart_03034).
* Formaldehyde => Formate. Formaldehyde + NAD+ + H2O <=> Formate + NADH + H+ (R00604, EC 1.2.1.46). Catalysed by glutathione-independent formaldehyde dehydrogenase: fdhA (Vspart_03930).
* S-(Hydroxymethyl)glutathione => S-Formylglutathione. S-(Hydroxymethyl)glutathione + NAD+ <=> S-Formylglutathione + NADH + H+ (R06983, EC 1.1.1.284). Catalysed by S-(hydroxymethyl)glutathione dehydrogenase / alcohol dehydrogenase: frmA (Vspart_00901).
* S-Formylglutathione => Formate. S-Formylglutathione + H2O <=> Formate + Glutathione (R00527, EC 3.1.2.12). Catalysed by S-formylglutathione hydrolase: yeiG (Vspart_00900).

## Compounds on the reference map, across all species
CO2; Pyruvate; Acetyl-CoA; Acetate; Oxaloacetate; Glycine; Glyoxylate; Formate; L-Serine; Formaldehyde; Phosphoenolpyruvate; L-Tyrosine; D-Fructose 6-phosphate; Tetrahydrofolate; Glycerone phosphate; D-Glyceraldehyde 3-phosphate; Methanol; 5,10-Methylenetetrahydrofolate; (S)-Malate; Hydroxypyruvate; Glycerone; 3-Phospho-D-glycerate; D-Ribulose 5-phosphate; Methylamine; Acetyl phosphate; D-Xylulose 5-phosphate; CO; D-Glycerate; 2-Oxoadipate; D-Fructose 1,6-bisphosphate; Tyramine; Dimethylamine; Trimethylamine; Sulfoacetaldehyde; 2-Phospho-D-glycerate; Methanofuran; Coenzyme F420; Formylmethanofuran; O-Phospho-L-serine; S-Formylglutathione; N-Methyl-L-glutamate; Reduced coenzyme F420; Trimethylamine N-oxide; 5,6,7,8-Tetrahydromethanopterin; 5-Formyl-5,6,7,8-tetrahydromethanopterin; Methane; 3-Phosphonooxypyruvate; Coenzyme M; 2-(Methylthio)ethanesulfonate; 5,10-Methenyltetrahydromethanopterin; L-Malyl-CoA; 5,10-Methylenetetrahydromethanopterin; 5-Methyl-5,6,7,8-tetrahydromethanopterin; Coenzyme B; 5-Amino-6-(1-D-ribitylamino)uracil; Coenzyme M 7-mercaptoheptanoylthreonine-phosphate heterodisulfide; 3-Sulfopyruvate; D-arabino-Hex-3-ulose 6-phosphate; (2R)-O-Phospho-3-sulfolactate; (2R)-3-Sulfolactate; S-(Hydroxymethyl)glutathione; (R)-(Homo)2-citrate; 2-Oxopimelate; 2-Oxosuberate; 7-Oxoheptanoic acid; 7-Mercaptoheptanoic acid; 7-Mercaptoheptanoylthreonine; (-)-threo-Iso(homo)2-citrate; (R)-(Homo)3-citrate; (-)-threo-Iso(homo)3-citrate; 5-Methyl-H4SPT; Tetrahydrosarcinapterin; Coenzyme F420-3; Coenzyme F420-1; Coenzyme F420-0; 7,8-Didemethyl-8-hydroxy-5-deazariboflavin; (2S)-Lactyl-2-diphospho-5'-guanosine; (2S)-2-Phospholactate; cis-(Homo)2-aconitate; cis-(Homo)3-aconitate; gamma-Glutamyltyramine; (5-Formylfuran-3-yl)methyl phosphate; [5-(Aminomethyl)furan-3-yl]methyl phosphate; [5-(Aminomethyl)furan-3-yl]methyl diphosphate; (4-{4-[2-(gamma-L-Glutamylamino)ethyl]phenoxymethyl}furan-2-yl)methanamine; 5-Amino-5-(4-hydroxybenzyl)-6-(D-ribitylimino)-5,6-dihydrouracil; Dehydro coenzyme F420-0; Enolpyruvoyl-2-diphospho-5'-guanosine

## Modules complete in this genome
* Serine biosynthesis, glycerate-3P => serine (M00020)

## Related pathways
* Glycolysis / Gluconeogenesis; Pentose phosphate pathway; Glycine, serine and threonine metabolism; Lysine biosynthesis; Glyoxylate and dicarboxylate metabolism; Other carbon fixation pathways; Riboflavin metabolism; Folate biosynthesis; Nitrogen metabolism; Sulfur metabolism
